Urate degradation in Brucella microti CCM 4915

Class: Purine metabolism. Proteins placed by automatic annotation (unreviewed entries).

Other members. Genes: BMI_I352 (C7LG46)
